Organism: Halopolyspora algeriensis. Proteins placed by automatic annotation (unreviewed entries).

Member: diacylglycerol O-acyltransferase (EC 2.3.1.20). Genes: DFQ14_11639 (A0A368VIS1), DFQ14_103338 (A0A368VYQ2)
  an acyl-CoA + a 1,2-diacyl-sn-glycerol = a triacyl-sn-glycerol + CoA [RHEA:10868]

Pathway: triacylglycerol biosynthesis (glycerolipid metabolism) in Halopolyspora algeriensis.
